A KEGG organism pathway
Organism: Hahella aquimaris (Prokaryotes > Bacteria > other Gammaproteobacteria > Hahella)
The steps and any description are KEGG's general ones. This genome's genes are matched to them by orthology.

Reactions:
(3S,6R)-6-Isopropenyl-3-methyl-2-oxo-oxepanone => (5R)-6-Hydroxy-5-isopropenyl-2-methylhexanoate. (3S,6R)-6-Isopropenyl-3-methyl-2-oxo-oxepanone + H2O <=> (5R)-6-Hydroxy-5-isopropenyl-2-methylhexanoate (R06391, EC 3.1.1.83). Catalysed by epsilon-lactone hydrolase: O5O45_23215, O5O45_23295.
(4R,7R)-4-Isopropenyl-7-methyl-2-oxo-oxepanone => (3R)-6-Hydroxy-3-isopropenyl-heptanoate. (4R,7R)-4-Isopropenyl-7-methyl-2-oxo-oxepanone + H2O <=> (3R)-6-Hydroxy-3-isopropenyl-heptanoate (R06390, EC 3.1.1.83). Catalysed by epsilon-lactone hydrolase: O5O45_23215, O5O45_23295.
(3S,6S)-6-Isopropenyl-3-methyl-2-oxo-oxepanone => (5S)-6-Hydroxy-5-isopropenyl-2-methylhexanoate. (3S,6S)-6-Isopropenyl-3-methyl-2-oxo-oxepanone + H2O <=> (5S)-6-Hydroxy-5-isopropenyl-2-methylhexanoate (R06393, EC 3.1.1.83). Catalysed by epsilon-lactone hydrolase: O5O45_23215, O5O45_23295.
(4S,7R)-4-Isopropenyl-7-methyl-2-oxo-oxepanone => (3S)-6-Hydroxy-3-isopropenyl-heptanoate. (4S,7R)-4-Isopropenyl-7-methyl-2-oxo-oxepanone + H2O <=> (3S)-6-Hydroxy-3-isopropenyl-heptanoate (R06392, EC 3.1.1.83). Catalysed by epsilon-lactone hydrolase: O5O45_23215, O5O45_23295.

This pathway is Limonene and pinene degradation - Hahella aquimaris.
KEGG pathway hahh00903
Class: Metabolism > Metabolism of terpenoids and polyketides
